Hexose metabolism in Vibrio celticus

Class: Carbohydrate metabolism. Proteins placed by automatic annotation (unreviewed entries).

Member: aldose 1-epimerase (EC 5.1.3.3). Genes: mro (VCE7224_01547, A0A1C3JCF4), galM_2 (VCE7224_01950, A0A1C3JDK6), galM_3 (VCE7224_04138, A0A1C3JJJ1)
  alpha-D-glucose = beta-D-glucose [RHEA:10264]
